A KEGG organism pathway
Organism: Propithecus coquereli (Coquerel's sifaka) (Eukaryotes > Animals > Mammals > Primates)
Projected from a reference pathway through KEGG orthologs, so not all of it need apply to this organism.

[Interactions and regulation (reference wiring, genes placed by orthology)]
  CCL5 group (CCL5, CCL8, CCL14, CCL16, CCL23, CCL13, CCL7, 105813852 [CCL3], 105813862 [CCL3]) activates CCR1.
  CCL23 group (CCL5, CCL23, CCL13, CCL7, CCL11, CCL24, CCL27, CCL28) activates CCR3.
  CCL20 activates CCR6.
  CCL1 activates CCR8.
  CXCL8/105822828 [CXCL5_6] activates CXCR1.
  CXCL12 activates CXCR4/ACKR3.
  IL10 activates the complex of IL10RB + IL10RA.
  TNF activates TNFRSF1A and TNFRSF1B.
  LTA activates TNFRSF1A, LTBR, TNFRSF1B and TNFRSF14.
  TNFSF14 activates LTBR and TNFRSF14.
  CCL17/CCL22/CCL5 activates CCR4.
  CXCL8/PPBP/105822828 [CXCL5_6] activates CXCR2/105808775 [CXCR2]/105808778 [CXCR2].
  IL6 activates IL6R.
  CCL8 group (CCL8, CCL13, CCL7, CCL27, 105813535 [CCL2]) activates CCR2.
  CCL25 activates CCR9/ACKR4.
  IL2 activates the complex of IL2RG + IL2RB + IL2RA and the complex of IL2RG + IL2RB.
  TNFSF10 activates 105807185 [TNFRSF10A_B]/105825241 [TNFRSF10A_B]/105826925 [TNFRSF10A_B].
  CCL4 group (CCL4, CCL5, CCL8, 105813852 [CCL3], 105813862 [CCL3]) activates CCR5.
  CCL27/CCL28 activates CCR10.
  CXCL9 group (CXCL9, CXCL10, CXCL11, CXCL13, 105822815 [PF4]) activates CXCR3.
  CXCL13 activates CXCR5.
  105821125 [XCL] activates XCR1.
  IL37 activates the complex of IL18RAP + IL18R1.
  CCL19/CCL21 activates ACKR4/CCR7.
  CX3CL1 activates CX3CR1.
  IL19/IL20/IL24 activates the complex of IL20RB + IL20RA.
  IL34 activates CSF1R.
  CSF1 activates CSF1R.
  IL20/IL24 activates the complex of IL20RB + IL22RA1.

[Genes]
  TNF (105817905): tumor necrosis factor isoform X1 [K03156]
  TNFRSF1A (105805081): tumor necrosis factor receptor superfamily member 1A [K03158]
  LTBR (105805078): tumor necrosis factor receptor superfamily member 3 [K03159]
  CXCR1 (105808759): C-X-C chemokine receptor type 1 [K04175]
  CCR1 (105804907): C-C chemokine receptor type 1 [K04176]
  CCR2 (105805835): C-C chemokine receptor type 2 [K04177]
  CCR3 (105817505): C-C chemokine receptor type 3 [K04178]
  CCR4 (105812430): C-C chemokine receptor type 4 [K04179]
  CCR5 (105805826): C-C chemokine receptor type 5 [K04180]
  CCR6 (105822320): C-C chemokine receptor type 6 [K04181]
  CCR7 (105822921): C-C chemokine receptor type 7 isoform X1 [K04182]
  CCR8 (105816642): C-C chemokine receptor type 8 [K04183]
  CCR9 (105805186): C-C chemokine receptor type 9 [K04184]
  CCR10 (105820216): C-C chemokine receptor type 10 [K04185]
  ACKR4 (105826397): atypical chemokine receptor 4 [K04186]
  CXCR3 (105809543): C-X-C chemokine receptor type 3 [K04188]
  CXCR4 (105815381): C-X-C chemokine receptor type 4 isoform X1 [K04189]
  CXCR5 (105819206): C-X-C chemokine receptor type 5 [K04190]
  CX3CR1 (105813227): CX3C chemokine receptor 1 [K04192]
  XCR1 (105817597): chemokine XC receptor 1 [K04193]
  ACKR3 (105814000): atypical chemokine receptor 3 [K04304]
  TNFSF10 (105806953): tumor necrosis factor ligand superfamily member 10 [K04721]
  105807185: tumor necrosis factor receptor superfamily member 10A-like [K04722]
  105825241: tumor necrosis factor receptor superfamily member 10A-like [K04722]
  105826925: tumor necrosis factor receptor superfamily member 10B-like [K04722]
  CXCR2 (105808764): C-X-C chemokine receptor type 2 [K05050]
  105808775: C-X-C chemokine receptor type 2-like [K05050]
  105808778: C-X-C chemokine receptor type 2-like [K05050]
  IL6R (105821988): interleukin-6 receptor subunit alpha isoform X1 [K05055]
  IL6ST (105819129): interleukin-6 receptor subunit beta isoform X1 [K05060]
  IL2RA (105826916): interleukin-2 receptor subunit alpha [K05068]
  IL2RB (105805206): interleukin-2 receptor subunit beta isoform X1 [K05069]
  IL2RG (105809985): cytokine receptor common subunit gamma [K05070]
  CSF1R (105821583): macrophage colony-stimulating factor 1 receptor [K05090; EC 2.7.10.1]
  IL10RA (105819254): interleukin-10 receptor subunit alpha isoform X1 [K05134]
  IL10RB (105820834): interleukin-10 receptor subunit beta isoform X1 [K05135]
  IL20RA (105827167): interleukin-20 receptor subunit alpha isoform X1 [K05136]
  IL20RB (105825861): interleukin-20 receptor subunit beta [K05137]
  IL22RA1 (105815711): interleukin-22 receptor subunit alpha-1 isoform X1 [K05138]
  TNFRSF1B (105824987): tumor necrosis factor receptor superfamily member 1B isoform X1 [K05141]
  TNFRSF14 (105823464): tumor necrosis factor receptor superfamily member 14 isoform X1 [K05152]
  IL18R1 (105808308): interleukin-18 receptor 1 isoform X1 [K05173]
  IL18RAP (105808306): interleukin-18 receptor accessory protein isoform X1 [K05174]
  IL6 (105822445): interleukin-6 [K05405]
  105822815: platelet factor 4-like [K05407]
  105813852: C-C motif chemokine 3 [K05408]
  105813862: C-C motif chemokine 3 [K05408]
  CXCL9 (105815753): C-X-C motif chemokine 9 [K05416]
  IL2 (105815260): interleukin-2 [K05429]
  IL10 (105805858): interleukin-10 [K05443]
  IL19 (105805863): interleukin-19 [K05444]
  CSF1 (105825541): macrophage colony-stimulating factor 1 isoform X1 [K05453]
  LTA (105817906): lymphotoxin-alpha [K05468]
  TNFSF14 (105811983): tumor necrosis factor ligand superfamily member 14 [K05477]
  IL37 (105820306): interleukin-37 [K05485]
  105822828: C-X-C motif chemokine 5/6 [K05506]
  105821125: lymphotactin-like [K05507]
  CX3CL1 (105820857): fractalkine [K05508]
  CCL7 (105813536): C-C motif chemokine 7 [K05509]
  CCL23 (105813833): LOW QUALITY PROTEIN: C-C motif chemokine 23 [K05511]
  CCL19 (105819845): C-C motif chemokine 19 [K05512]
  CCL28 (105826741): C-C motif chemokine 28 [K05513]
  CCL1 (105813511): C-C motif chemokine 1 [K05514]
  PPBP (105822825): platelet basic protein [K10029]
  CXCL8 (105822820): interleukin-8 [K10030]
  CXCL12 (105818048): stromal cell-derived factor 1 isoform X1 [K10031]
  CXCL13 (105815725): C-X-C motif chemokine 13 [K10032]
  CXCL14 (105816047): C-X-C motif chemokine 14 isoform X1 [K10033]
  CCL5 (105813849): C-C motif chemokine 5 [K12499]
  CXCL10 (105815749): C-X-C motif chemokine 10 [K12671]
  CXCL11 (105815750): C-X-C motif chemokine 11 [K12672]
  CCL4 (105813847): C-C motif chemokine 4 [K12964]
  CCL25 (105807768): C-C motif chemokine 25 [K13072]
  105813535: C-C motif chemokine 2 [K14624]
  CCL20 (105808769): C-C motif chemokine 20 isoform X1 [K14625]
  CCL21 (105819855): C-C motif chemokine 21 [K16062]
  CCL13 (105813510): C-C motif chemokine 13 [K16595]
  CCL8 (105813541): C-C motif chemokine 8 [K16596]
  CCL11 (105813540): eotaxin [K16597]
  CCL27 (105820360): C-C motif chemokine 27 [K16598]
  CCL17 (105820851): C-C motif chemokine 17 [K21083]
  CCL14 (105813858): C-C motif chemokine 14 [K21092]
  CCL16 (105813848): C-C motif chemokine 16 [K21093]
  CCL22 (105820859): C-C motif chemokine 22 [K21095]
  CCL24 (105807022): C-C motif chemokine 24 [K21097]
  IL34 (105807969): interleukin-34 [K22633]
  IL20 (105805839): interleukin-20 [K22667]
  IL24 (105805840): interleukin-24 [K22668]

The pathway described above: Viral protein interaction with cytokine and cytokine receptor - Propithecus coquereli (Coquerel's sifaka)
KEGG pathway pcoq04061
Class: Environmental Information Processing > Signaling molecules and interaction
